1,2-propanediol degradation in Fusobacterium polymorphum

Class: Polyol metabolism. Proteins placed by automatic annotation (unreviewed entries).

Member: phosphate propanoyltransferase (EC 2.3.1.222). Genes: CBG50_00670 (A0A1Z3CEF6)
  propanoyl-CoA + phosphate = propanoyl phosphate + CoA [RHEA:28046]
